Pathway: Dorso-ventral axis formation - Epinephelus fuscoguttatus (brown-marbled grouper)
KEGG pathway efo04320
Organism: Epinephelus fuscoguttatus (brown-marbled grouper) (Eukaryotes > Animals > Fishes > other Teleostei)
Genes are placed on KEGG's reference pathway by orthology. The organism may not use every step.
Class: Organismal Systems > Development and regeneration

[Interactions and regulation (reference wiring, genes placed by orthology)]
- egfra/125882095 [EGFR] activates grb2b/grb2a.
- sos2/125885879 [SOS] binds grb2b/grb2a.
- kras/zgc:55558 binds grb2b/grb2a.
- kras/zgc:55558 activates braf.
- braf phosphorylates map2k1.
- map2k1 phosphorylates mapk3/mapk1.
- mapk3/mapk1 phosphorylates ets1.
- mapk3/mapk1 inhibits etv6/etv7.

[Genes]
- spire2 (125887139): spire [K02098]
- spire1b (125893466): spire [K02098]
- spire1a (125904774): spire [K02098]
- piwil1 (125890440): aubergine [K02156]
- piwil2 (125890998): aubergine [K02156]
- fmn2b (125880964): formin 2 [K02184]
- fmn2a (125903594): formin 2 [K02184]
- 125889937: Notch 1 [K02599]
- notch1a (125905976): Notch 1 [K02599]
- 125894484: cytoplasmic polyadenylation element-binding protein [K02602]
- cpeb2 (125895552): cytoplasmic polyadenylation element-binding protein [K02602]
- cpeb4b (125898076): cytoplasmic polyadenylation element-binding protein [K02602]
- cpeb1b (125900926): cytoplasmic polyadenylation element-binding protein [K02602]
- cpeb3 (125904101): cytoplasmic polyadenylation element-binding protein [K02602]
- ets1 (125888644): protein C-ets-1 isoform X1 [K02678]
- 125885879: son of sevenless [K03099]
- sos2 (125900475): son of sevenless homolog 2 [K03099]
- etv6 (125882568): transcription factor ETV6 isoform X1 [K03211]
- etv7 (125892392): transcription factor ETV7 [K03211]
- 125882095: epidermal growth factor receptor [K04361; EC 2.7.10.1]
- egfra (125902260): epidermal growth factor receptor [K04361; EC 2.7.10.1]
- grb2b (125879149): growth factor receptor-bound protein 2b [K04364]
- grb2a (125885663): growth factor receptor-bound protein 2a [K04364]
- braf (125882719): serine/threonine-protein kinase B-raf isoform X1 [K04365; EC 2.7.11.1]
- map2k1 (125888135): dual specificity mitogen-activated protein kinase kinase 1 isoform X1 [K04368; EC 2.7.12.2]
- mapk3 (125878991): mitogen-activated protein kinase 3 [K04371; EC 2.7.11.24]
- mapk1 (125890125): mitogen-activated protein kinase 1 [K04371; EC 2.7.11.24]
- zgc:55558 (125880010): GTPase KRas [K07827]
- kras (125887085): GTPase KRas isoform X1 [K07827]
- notch2 (125895417): Notch 2 [K20994]
- notch3 (125879744): Notch 3 [K20995]
